A KEGG organism pathway
Organism: Halapricum desulfuricans (Prokaryotes > Archaea > Methanobacteriota > Halapricum)
Projected from a reference pathway through KEGG orthologs, so not all of it need apply to this organism.

## Reaction sequence 1 (genes listed for only part of it)
1. GTP => 2,5-Diamino-6-(5-phospho-D-ribosylamino)pyrimidin-4(3H)-one. Reaction R00425. No gene is listed for this step.
2. 2,5-Diamino-6-(5-phospho-D-ribosylamino)pyrimidin-4(3H)-one => 2,5-Diamino-6-(5-phospho-D-ribitylamino)pyrimidin-4(3H)-one. 2,5-Diamino-6-(5-phospho-D-ribosylamino)pyrimidin-4(3H)-one + NADH + H+ <=> 2,5-Diamino-6-(5-phospho-D-ribitylamino)pyrimidin-4(3H)-one + NAD+ (R09375, EC 1.1.1.302). Catalysed by 2,5-diamino-6-(ribosylamino)-4(3H)-pyrimidinone 5'-phosphate reductase: ribD (HSR122_0701). Alternatively: 2,5-Diamino-6-(5-phospho-D-ribosylamino)pyrimidin-4(3H)-one + NADPH + H+ <=> 2,5-Diamino-6-(5-phospho-D-ribitylamino)pyrimidin-4(3H)-one + NADP+ (R09376, EC 1.1.1.302). Catalysed by 2,5-diamino-6-(ribosylamino)-4(3H)-pyrimidinone 5'-phosphate reductase: ribD.
3. 2,5-Diamino-6-(5-phospho-D-ribitylamino)pyrimidin-4(3H)-one => 5-Amino-6-(5'-phospho-D-ribitylamino)uracil. Reaction R09377. No gene is listed for this step.
4. 5-Amino-6-(5'-phospho-D-ribitylamino)uracil => 5-Amino-6-(1-D-ribitylamino)uracil. Reaction R07280. No gene is listed for this step.
5. New starting compound: D-Ribulose 5-phosphate => L-3,4-Dihydroxybutan-2-one 4-phosphate. D-Ribulose 5-phosphate <=> L-3,4-Dihydroxybutan-2-one 4-phosphate + Formate (R07281, EC 4.1.99.12). Catalysed by 3,4-dihydroxy 2-butanone 4-phosphate synthase: ribB (HSR122_1887).
6. 5-Amino-6-(1-D-ribitylamino)uracil + L-3,4-Dihydroxybutan-2-one 4-phosphate => 6,7-Dimethyl-8-(D-ribityl)lumazine. 5-Amino-6-(1-D-ribitylamino)uracil + L-3,4-Dihydroxybutan-2-one 4-phosphate <=> 6,7-Dimethyl-8-(D-ribityl)lumazine + 2 H2O + Orthophosphate (R04457, EC 2.5.1.78). Catalysed by 6,7-dimethyl-8-ribityllumazine synthase: ribH (HSR122_0409).
7. 6,7-Dimethyl-8-(D-ribityl)lumazine => Riboflavin. 2 6,7-Dimethyl-8-(D-ribityl)lumazine <=> Riboflavin + 5-Amino-6-(1-D-ribitylamino)uracil (R00066, EC 2.5.1.9). Catalysed by riboflavin synthase: ribC (HSR122_2880).
8. Riboflavin => FMN. Reaction R00549. No gene is listed for this step.
9. FMN => FAD. ATP + FMN <=> Diphosphate + FAD (R00161, EC 2.7.7.2). Catalysed by FAD synthetase: tagD (HSR122_0470).

## Further reactions
* GTP => 2-Amino-5-formylamino-6-(5-phospho-D-ribosylamino)pyrimidin-4(3H)-one. GTP + 3 H2O <=> 2-Amino-5-formylamino-6-(5-phospho-D-ribosylamino)pyrimidin-4(3H)-one + 2 Orthophosphate (R07306, EC 3.5.4.29). Catalysed by GTP cyclohydrolase IIa: gch31 (HSR122_0414), gch312 (HSR122_0948).
* Riboflavin => FMN. CTP + Riboflavin <=> CDP + FMN (R08574, EC 2.7.1.161). Catalysed by riboflavin kinase, archaea type: HSR122_1886.
* Dimethylallyl phosphate + Reduced FMN => Prenylated FMNH2. Dimethylallyl phosphate + Reduced FMN <=> Prenylated FMNH2 + Orthophosphate (R11225, EC 2.5.1.129). Catalysed by flavin prenyltransferase: ubiX (HSR122_0649).
* Dimethylallyl diphosphate => Dimethylallyl phosphate. Dimethylallyl diphosphate + H2O <=> Dimethylallyl phosphate + Orthophosphate (R12896, EC 3.6.1.-). Catalysed by ADP-ribose diphosphatase: HSR122_1953, HSR122_1957.

Name of this pathway: Riboflavin metabolism - Halapricum desulfuricans
KEGG pathway hds00740
Class: Metabolism > Metabolism of cofactors and vitamins
